Multi-process regulation > Rop-GTPase regulatory system > GTPase interactive protein kinase (NCRK)
Lolium perenne, MapMan bin assignment (PLAZA 5.0)

Identifier: 27.4.6
Parent bin: Multi-process regulation > Rop-GTPase regulatory system

Genes assigned to this bin (3):
- V3.Lp_chr6_0G872
- V3.Lp_chr6_0G874
- V3.Lp_scaffold_1888G2
